Pathway: Pyruvate metabolism - Hankyongella ginsenosidimutans
KEGG pathway hgn00620
Organism: Hankyongella ginsenosidimutans (Prokaryotes > Bacteria > Alphaproteobacteria > Hankyongella)
Genes are placed on KEGG's reference pathway by orthology. The organism may not use every step.
Only part of this genome's gene assignments is listed here.
Class: Metabolism > Carbohydrate metabolism

Reactions
  Oxaloacetate <=> (S)-Malate. (S)-Malate + NAD+ <=> Oxaloacetate + NADH + H+ (R00342, EC 1.1.1.37). Catalysed by malate dehydrogenase: mdh (E6W36_03240).
  Acetate <=> Acetyl adenylate. ATP + Acetate <=> Diphosphate + Acetyl adenylate (R00316, EC 6.2.1.1). Catalysed by acetyl-CoA synthetase: acs (E6W36_09830).
  Acetyl adenylate <=> Acetyl-CoA. Acetyl adenylate + CoA <=> AMP + Acetyl-CoA (R00236, EC 6.2.1.1). Catalysed by acetyl-CoA synthetase: acs.
  (S)-Malate <=> Fumarate. (S)-Malate <=> Fumarate + H2O (R01082, EC 4.2.1.2). Catalysed by fumarate hydratase, class II: fumC (E6W36_06005).
  (R)-S-Lactoylglutathione => (R)-Lactate. (R)-S-Lactoylglutathione + H2O <=> Glutathione + (R)-Lactate (R01736, EC 3.1.2.6). Catalysed by hydroxyacylglutathione hydrolase: gloB (E6W36_06165).
